L-tyrosine biosynthesis in Suhomyces tanzawaensis NRRL Y-17324

Class: Amino-acid biosynthesis. Proteins placed by automatic annotation (unreviewed entries).

Sub-pathway: (4-hydroxyphenyl)pyruvate from prephenate (NADP(+) route)
Step 1 of 1: prephenate dehydrogenase (NADP(+)) (EC 1.3.1.13). Genes: CANTADRAFT_6808 (A0A1E4SG08)
  prephenate + NADP(+) = 3-(4-hydroxyphenyl)pyruvate + CO2 + NADPH [RHEA:21640]
